MapMan bin: Multi-process regulation > UPR (Unfolded Protein Response) signalling
Species: Lolium perenne
Database: MapMan bin assignment (PLAZA 5.0)
Identifier: 27.11
Parent bin: Multi-process regulation
Child terms with annotated genes: Multi-process regulation > UPR (Unfolded Protein Response) signalling > IRE1-bZIP60 pathway (9); Multi-process regulation > UPR (Unfolded Protein Response) signalling > S1P/S2P-bZIP17/28 pathway (4)

Multi-process regulation > UPR (Unfolded Protein Response) signalling > IRE1-bZIP60 pathway (9):
V3.Lp_chr1_0G9888, V3.Lp_chr2_0G8872, V3.Lp_chr3_0G14028, V3.Lp_chr3_0G7568, V3.Lp_chr4_0G13708, V3.Lp_chr4_0G14994, V3.Lp_chr4_0G15000, V3.Lp_chr7_0.1G8726, V3.Lp_chr7_0.1G9998

Multi-process regulation > UPR (Unfolded Protein Response) signalling > S1P/S2P-bZIP17/28 pathway (4):
V3.Lp_chr1_0G12588, V3.Lp_chr3_0G14056, V3.Lp_chr2_0G3628, V3.Lp_chr7_0.1G1270
